CTP biosynthesis via de novo pathway in Natronomonas salsuginis

Class: Pyrimidine metabolism. Proteins placed by automatic annotation (unreviewed entries).

Sub-pathway: UDP from UMP (UMPK route)
Step 1 of 1: UMP kinase (EC 2.7.4.22). Genes: pyrH (DM868_10980, A0A4U5J891)
  UMP + ATP = UDP + ADP [RHEA:24400]

Sub-pathway: CTP from UDP
Step 2 of 2: CTP synthase (glutamine hydrolyzing) (EC 6.3.4.2). Genes: pyrG (DM868_02330, A0A4U5JF08)
  UTP + L-glutamine + ATP + H2O = CTP + L-glutamate + ADP + phosphate + 2 H(+) [RHEA:26426]
  UTP + NH4(+) + ATP = CTP + ADP + phosphate + 2 H(+) [RHEA:16597]
  L-glutamine + H2O = L-glutamate + NH4(+) [RHEA:15889]
